# Vesicle trafficking > Golgi-ER retrograde trafficking > protein cargo receptor activities > membrane protein cargo receptor (RER1)

Organism: Fragaria vesca
Source: MapMan bin assignment (PLAZA 5.0)

Genes assigned to this bin (4):
- FvH4_1g16570
- FvH4_2g39600
- FvH4_2g09170
- FvH4_1g12980

Identifier: 22.2.2.5
Parent bin: Vesicle trafficking > Golgi-ER retrograde trafficking > protein cargo receptor activities
